# One carbon pool by folate - Pseudomonas bubulae
KEGG pathway pbub00670
Organism: Pseudomonas bubulae (Prokaryotes > Bacteria > other Gammaproteobacteria > Pseudomonas)
Genes are placed on KEGG's reference pathway by orthology. The organism may not use every step.
Only part of this genome's gene assignments is listed here.
Class: Metabolism > Metabolism of cofactors and vitamins

[Betaine biosynthesis, choline => betaine (module M00555, complete in this genome)]
1) Choline => Betaine aldehyde. Choline + Acceptor <=> Betaine aldehyde + Reduced acceptor (R01025, EC 1.1.99.1). Catalysed by choline dehydrogenase: betA (V6B39_05375).
2) Betaine aldehyde => Betaine. Betaine aldehyde + NAD+ + H2O <=> Betaine + NADH + 2 H+ (R02565, EC 1.2.1.8). Catalysed by betaine-aldehyde dehydrogenase: betB (V6B39_05380). Alternatively: Betaine aldehyde + NADP+ + H2O <=> Betaine + NADPH + 2 H+ (R02566, EC 1.2.1.8). Catalysed by betaine-aldehyde dehydrogenase: betB.

[C1-unit interconversion, prokaryotes (module M00140, partly present)]
1) Tetrahydrofolate <=> 5,10-Methylenetetrahydrofolate. 5,10-Methylenetetrahydrofolate + Glycine + H2O <=> Tetrahydrofolate + L-Serine (R00945, EC 2.1.2.1). Catalysed by glycine hydroxymethyltransferase: glyA (V6B39_05525), glyA (V6B39_07665), glyA (V6B39_12460).
2) 5,10-Methylenetetrahydrofolate <=> 5,10-Methenyltetrahydrofolate. 5,10-Methylenetetrahydrofolate + NADP+ <=> 5,10-Methenyltetrahydrofolate + NADPH (R01220, EC 1.5.1.5). Catalysed by methylenetetrahydrofolate dehydrogenase (NADP+) / methenyltetrahydrofolate cyclohydrolase: folD (V6B39_20320).
3) 5,10-Methenyltetrahydrofolate <=> 10-Formyltetrahydrofolate. 5,10-Methenyltetrahydrofolate + H2O <=> 10-Formyltetrahydrofolate + H+ (R01655, EC 3.5.4.9). Catalysed by methylenetetrahydrofolate dehydrogenase (NADP+) / methenyltetrahydrofolate cyclohydrolase: folD.
4) 10-Formyltetrahydrofolate <=> Tetrahydrofolate. Reaction R00943.

[Methionine degradation (module M00035, partly present)]
1) L-Methionine => S-Adenosyl-L-methionine. Orthophosphate + Diphosphate + S-Adenosyl-L-methionine <=> ATP + L-Methionine + H2O (R00177, EC 2.5.1.6). Catalysed by S-adenosylmethionine synthetase: metK (V6B39_05845).
2) S-Adenosyl-L-methionine => S-Adenosyl-L-homocysteine. Reaction R04858.
3) S-Adenosyl-L-homocysteine => L-Homocysteine. S-Adenosyl-L-homocysteine + H2O <=> Adenosine + L-Homocysteine (R00192, EC 3.13.2.1). Catalysed by adenosylhomocysteinase: ahcY (V6B39_05750).
4) L-Serine + L-Homocysteine => L-Cystathionine. Reaction R01290.

[Further reactions]
* 5-Methyltetrahydrofolate <=> Tetrahydrofolate. 5-Methyltetrahydrofolate + L-Homocysteine <=> Tetrahydrofolate + L-Methionine (R00946, EC 2.1.1.13). Catalysed by 5-methyltetrahydrofolate--homocysteine methyltransferase: metH (V6B39_14665).
* Tetrahydrofolate <=> 5,10-Methylenetetrahydrofolate. [Protein]-S8-aminomethyldihydrolipoyllysine + Tetrahydrofolate <=> Dihydrolipoylprotein + 5,10-Methylenetetrahydrofolate + Ammonia (R04125, EC 2.1.2.10). Catalysed by glycine cleavage system T protein (aminomethyltransferase): gcvT (V6B39_03040), gcvT (V6B39_21605).
* Dihydrofolate <=> Tetrahydrofolate. Tetrahydrofolate + NAD+ <=> Dihydrofolate + NADH + H+ (R00936, EC 1.5.1.3). Catalysed by dihydromonapterin reductase / dihydrofolate reductase: folM (V6B39_22730).
* Dihydrofolate <=> Tetrahydrofolate. Tetrahydrofolate + NADP+ <=> Dihydrofolate + NADPH + H+ (R00939, EC 1.5.1.3). Catalysed by dihydromonapterin reductase / dihydrofolate reductase: folM.
* 5,10-Methylenetetrahydrofolate => 5-Methyltetrahydrofolate. 5-Methyltetrahydrofolate + NAD+ <=> 5,10-Methylenetetrahydrofolate + NADH + H+ (R07168, EC 1.5.1.54). Catalysed by methylenetetrahydrofolate reductase (NADH): metF (V6B39_05755).
* 5,10-Methenyltetrahydrofolate => Folinic acid. Folinic acid <=> 5,10-Methenyltetrahydrofolate + H2O (R02300, EC 2.1.2.10). Catalysed by glycine cleavage system T protein (aminomethyltransferase): gcvT.
* 5,10-Methenyltetrahydrofolate => Tetrahydrofolate. 5'-Phosphoribosylglycinamide + 5,10-Methenyltetrahydrofolate + H2O <=> 5'-Phosphoribosyl-N-formylglycinamide + Tetrahydrofolate (R04326, EC 2.1.2.2). Catalysed by phosphoribosylglycinamide formyltransferase 1: purN (V6B39_10060).
* 10-Formyltetrahydrofolate => Tetrahydrofolate. 10-Formyltetrahydrofolate + H2O <=> Formate + Tetrahydrofolate (R00944, EC 3.5.1.10). Catalysed by formyltetrahydrofolate deformylase: purU (V6B39_05550), purU (V6B39_20785).
* 10-Formyltetrahydrofolate <=> Tetrahydrofolate. 10-Formyltetrahydrofolate + 5'-Phosphoribosylglycinamide <=> Tetrahydrofolate + 5'-Phosphoribosyl-N-formylglycinamide (R04325, EC 2.1.2.2). Catalysed by phosphoribosylglycinamide formyltransferase 1: purN.
* 10-Formyltetrahydrofolate <=> Tetrahydrofolate. 10-Formyltetrahydrofolate + 1-(5'-Phosphoribosyl)-5-amino-4-imidazolecarboxamide <=> Tetrahydrofolate + 1-(5'-Phosphoribosyl)-5-formamido-4-imidazolecarboxamide (R04560, EC 2.1.2.3). Catalysed by phosphoribosylaminoimidazolecarboxamide formyltransferase / IMP cyclohydrolase: purH (V6B39_01245).

[Other genes on the map]
* gcvP (V6B39_21595): glycine cleavage system P protein (glycine dehydrogenase) [K00281; EC 1.4.4.2]
* lpdA (V6B39_11670): dihydrolipoyl dehydrogenase [K00382; EC 1.8.1.4]
* lpdA (V6B39_18600): dihydrolipoyl dehydrogenase [K00382; EC 1.8.1.4]
* gcvH (V6B39_03035): glycine cleavage system H protein [K02437]
* gcvH (V6B39_12455): glycine cleavage system H protein [K02437]
* gcvH (V6B39_21590): glycine cleavage system H protein [K02437]

[Modules complete in this genome]
* Betaine biosynthesis, choline => betaine (M00555)
* Glycine cleavage system (M00621)
